A KEGG organism pathway
Organism: Oceanimonas sp. GK1 (Prokaryotes > Bacteria > other Gammaproteobacteria > Oceanimonas)
The steps and any description are KEGG's general ones. This genome's genes are matched to them by orthology.

[Reactions]
Formaldehyde => Formate. Formaldehyde + NAD+ + H2O <=> Formate + NADH + H+ (R00604, EC 1.2.1.46). Catalysed by glutathione-independent formaldehyde dehydrogenase: GU3_07780.
Chloroacetaldehyde => Chloroacetic acid. Chloroacetaldehyde + NAD+ + H2O <=> Chloroacetic acid + NADH + H+ (R05286, EC 1.2.1.3). Catalysed by aldehyde dehydrogenase (NAD+): GU3_06800, GU3_07990.
trans-3-Chloro-2-propene-1-ol => trans-3-Chloroallyl aldehyde. trans-3-Chloro-2-propene-1-ol + NAD+ <=> trans-3-Chloroallyl aldehyde + NADH + H+ (R05233, EC 1.1.1.1). Catalysed by S-(hydroxymethyl)glutathione dehydrogenase / alcohol dehydrogenase: GU3_14840; alcohol dehydrogenase: GU3_08790.
trans-3-Chloroallyl aldehyde => trans-3-Chloroacrylic acid. trans-3-Chloroallyl aldehyde + H2O <=> trans-3-Chloroacrylic acid + 2 H+ (R05237, EC 1.2.1.3). Catalysed by aldehyde dehydrogenase (NAD+): GU3_06800, GU3_07990.
cis-3-Chloro-2-propene-1-ol => cis-3-Chloroallyl aldehyde. cis-3-Chloro-2-propene-1-ol + NAD+ <=> cis-3-Chloroallyl aldehyde + NADH + H+ (R05234, EC 1.1.1.1). Catalysed by S-(hydroxymethyl)glutathione dehydrogenase / alcohol dehydrogenase: GU3_14840; alcohol dehydrogenase: GU3_08790.
cis-3-Chloroallyl aldehyde => cis-3-Chloroacrylic acid. cis-3-Chloroallyl aldehyde + H2O <=> cis-3-Chloroacrylic acid + 2 H+ (R05238, EC 1.2.1.3). Catalysed by aldehyde dehydrogenase (NAD+): GU3_06800, GU3_07990.

Name of this pathway: Chloroalkane and chloroalkene degradation - Oceanimonas sp. GK1
KEGG pathway oce00625
Class: Metabolism > Xenobiotics biodegradation and metabolism
